Phenylalanine metabolism - Sulfurimicrobium lacus skT11
KEGG pathway slac00360
Organism: Sulfurimicrobium lacus skT11 (Prokaryotes > Bacteria > Betaproteobacteria > Sulfurimicrobium)
Projected from a reference pathway through KEGG orthologs, so not all of it need apply to this organism.
Only part of this genome's gene assignments is listed here.
Class: Metabolism > Amino acid metabolism

Reactions
trans-Cinnamate => cis-3-(3-Carboxyethenyl)-3,5-cyclohexadiene-1,2-diol. trans-Cinnamate + Oxygen + NADH + H+ <=> cis-3-(3-Carboxyethenyl)-3,5-cyclohexadiene-1,2-diol + NAD+ (R06783, EC 1.14.12.19). Catalysed by 3-phenylpropionate/trans-cinnamate dioxygenase ferredoxin reductase component: SKTS_27060.
Phenylpropanoate => cis-3-(Carboxy-ethyl)-3,5-cyclo-hexadiene-1,2-diol. Phenylpropanoate + Oxygen + NADH + H+ <=> cis-3-(Carboxy-ethyl)-3,5-cyclo-hexadiene-1,2-diol + NAD+ (R06782, EC 1.14.12.19). Catalysed by 3-phenylpropionate/trans-cinnamate dioxygenase ferredoxin reductase component: SKTS_27060.
Phenylpyruvate <=> L-Phenylalanine. L-Phenylalanine + 2-Oxoglutarate <=> Phenylpyruvate + L-Glutamate (R00694, EC 2.6.1.1, 2.6.1.9). Catalysed by aspartate aminotransferase: aspC (SKTS_17840); histidinol-phosphate aminotransferase: hisC (SKTS_04200), hisC2 (SKTS_07260).
D-Phenylalanine <=> Phenylpyruvate. D-Phenylalanine + 2-Oxoglutarate <=> Phenylpyruvate + D-Glutamate (R01582, EC 2.6.1.21). Catalysed by D-alanine transaminase: SKTS_00880.
L-Phenylalanine => 2-Phenylacetamide. L-Phenylalanine + Oxygen <=> 2-Phenylacetamide + CO2 (R00698, EC 1.11.1.21). Catalysed by catalase-peroxidase: katG (SKTS_27460).
L-Phenylalanine => Phenethylamine. L-Phenylalanine <=> Phenethylamine + CO2 (R00699, EC 4.1.1.28). Catalysed by aromatic-L-amino-acid/L-tryptophan decarboxylase: SKTS_17560.
